Heparin biosynthesis in Atlantisia rogersi

Class: Glycan metabolism. Proteins placed by automatic annotation (unreviewed entries).

Member: [heparan sulfate]-glucosamine N-sulfotransferase (EC 2.8.2.8). Genes: Ndst1 (ATLROG_R12209, A0A7L3W8Q2)
  alpha-D-glucosaminyl-[heparan sulfate](n) + 3'-phosphoadenylyl sulfate = N-sulfo-alpha-D-glucosaminyl-[heparan sulfate](n) + adenosine 3',5'-bisphosphate + 2 H(+) [RHEA:21980]
Other members. Genes: Ndst2 (ATLROG_R05488, A0A7L3WK72)
